# Penicillin and cephalosporin biosynthesis - Microlunatus phosphovorus
KEGG pathway mph00311
Organism: Microlunatus phosphovorus (Prokaryotes > Bacteria > Actinomycetota > Microlunatus)
Derived from the reference map by orthology, which does not show that the pathway is active here.
Class: Metabolism > Biosynthesis of other secondary metabolites

[Reactions]
* Penicillin => 6-Aminopenicillanate. Penicillin + H2O <=> Carboxylate + 6-Aminopenicillanate (R02170, EC 3.5.1.11). Catalysed by penicillin G amidase: MLP_45950.
